Type II secretion/Type IV pili in Rickettsiales endosymbiont of Stachyamoeba lipophora RICK01

Genome GCF_003932735.1 (Alphaproteobacteria); 8 of 27 orthologous groups present.

- GspD, Type II/type III secretion systems/type IV pilus secretin GspD/PulD/PilQ/YscC/InvG/EscC/HrcC,GspD/ SctC family (COG1450): EF513_RS04555 (WP_125216232.1, 588 aa)
- GspE, Type II secretion system/type IV pilus assembly ATPase GspE/PulE/PilB (COG2804): EF513_RS02445 (WP_125215832.1, 614 aa)
- GspF, Type II secretion system/type IV pilus membrane platform protein GspF/PulF/PilC (COG1459): EF513_RS02440 (WP_125215831.1, 401 aa)
- GspO, Type II secretion system/type IV prepilin peptidase GspO/PulO/PilD (COG1989): EF513_RS04550 (WP_164503825.1, 244 aa), EF513_RS04630 (WP_125216246.1, 248 aa)
- GspO, Type II secretion system/type IV prepilin peptidase GspO/PulO/PilD (COG2165): EF513_RS01170 (WP_125215587.1, 246 aa), EF513_RS02435 (WP_125215830.1, 760 aa), EF513_RS04540 (WP_125216229.1, 333 aa), EF513_RS07135 (WP_125216708.1, 565 aa), EF513_RS07140 (WP_125216709.1, 354 aa)
- FimV, Type IV pilus assembly protein FimV (COG3170): EF513_RS04475 (WP_125216216.1, 1201 aa)
- PilF, Type IV pilus assembly pilotin PilF, contains TPR repeats (COG3063): EF513_RS07045 (WP_125216690.1, 307 aa)
- PilT, Type IV pilus retraction ATPase PilT/PilU (COG2805): EF513_RS07040 (WP_125216689.1, 364 aa)
Not found in this genome: EpsS (COG6003), FimT (COG4970), GspC (COG3031), GspL (COG4972), GspM (COG3166), GspN (COG6001), GspS (COG6002), ComE (COG4796), PulJ (COG4795), PilO (COG3167), PilA (COG4969), PilE (COG4968), PilJ (COG6004), PilV (COG4967), PilW (COG4966), PilX (COG4726), PilY1 (COG3419), PilX2 (COG6006), PilY2 (COG6005)
